D-ribose degradation in Stappia sediminis

Class: Carbohydrate metabolism. Proteins placed by automatic annotation (unreviewed entries).

Sub-pathway: D-ribose 5-phosphate from beta-D-ribopyranose
Step 2 of 2: ribokinase (EC 2.7.1.15). Genes: rbsK (GR183_16080, A0A7X3S935), rbsK (GR183_21255, A0A7X3SA17)
  D-ribose + ATP = D-ribose 5-phosphate + ADP + H(+) [RHEA:13697]
